Nonribosomal peptide structures - Zymomonas mobilis subsp. mobilis CP4 = NRRL B-14023
KEGG pathway zmc01054
Organism: Zymomonas mobilis subsp. mobilis CP4 = NRRL B-14023 (Prokaryotes > Bacteria > Alphaproteobacteria > Zymomonas)
Derived from the reference map by orthology, which does not show that the pathway is active here.
Class: Metabolism > Metabolism of terpenoids and polyketides

Genes:
* A265_00173: aspartate racemase [K01779; EC 5.1.1.13]
* A265_00893: aspartate racemase [K01779; EC 5.1.1.13]
* A265_01764: Aspartate racemase [K01779; EC 5.1.1.13]

Compounds on the reference map, across all species:
L-Serine; Viomycin; Bleomycin B2; Microcystin LR; Gramicidin S; Pristinamycin IA; Mycosubtilin; Tyrocidine; Fengycin; Surfactin; Lichenysin D; Iturin A; Bacillomycin D; Syringomycin; Bacitracin A; Aminomalonyl-[acp]; Colibactin
